Glycerol degradation via glycerol kinase pathway in Psychrobacillus glaciei

Class: Polyol metabolism. Proteins placed by automatic annotation (unreviewed entries).

Sub-pathway: sn-glycerol 3-phosphate from glycerol
Step 1 of 1: glycerol kinase (EC 2.7.1.30). Genes: glpK (PB01_07105, A0A5J6SL98)
  glycerol + ATP = sn-glycerol 3-phosphate + ADP + H(+) [RHEA:21644]

Sub-pathway: glycerone phosphate from sn-glycerol 3-phosphate (anaerobic route)
Step 1 of 1: glycerol-3-phosphate dehydrogenase (EC 1.1.5.3). Genes: PB01_07110 (A0A5J6SLH0)
  a quinone + sn-glycerol 3-phosphate = dihydroxyacetone phosphate + a quinol [RHEA:18977]
